Target: A0A8I5YC48
Organism: Rattus norvegicus (translated from human by orthology)
Evidence: text mining, prediction, high-throughput screens or automatic expansion of pathway diagrams; not curated as such by hand
Identifier: A0A8I5YC48

Text-mined or predicted regulation:
A6HB98 induces transcription of A0A8I5YC48 [ExTRI; PMID 15657367]
Arnt induces transcription of A0A8I5YC48 [ExTRI; PMID 17466327]
Dbp (D site-binding protein) induces transcription of A0A8I5YC48 [ExTRI; PMID 10490589]
Esr1 induces transcription of A0A8I5YC48 [ExTRI; PMID 11893774]
Myod1 induces transcription of A0A8I5YC48 [ExTRI; PMID 7629148]
Nfe2l2 (Nuclear factor erythroid 2-related factor 2) induces transcription of A0A8I5YC48 [ExTRI; PMID 17303623]
Nfkb1 induces transcription of A0A8I5YC48 [ExTRI; PMID 11038357]
Transcription factors without a cited paper, each regulates transcription of A0A8I5YC48: A0A8I5ZMQ8, Egr1, Foxp1 [PAZAR, DoRothEA confidence D]